Organism: Magnolia biondii
Source: MapMan bin assignment (PLAZA 5.0)

Citrate synthase (2):
MBI04_g33965_MAGBIO MBI01_g01369_MAGBIO

Aconitase (3):
MBI02_g21873_MAGBIO, MBI09_g08864_MAGBIO, MBI18_g04553_MAGBIO

Isocitrate dehydrogenase heterodimer (2):
MBI14_g16288_MAGBIO MBI16_g36497_MAGBIO

2-oxoglutarate dehydrogenase complex (5):
MBI05_g43628_MAGBIO, MBI11_g08321_MAGBIO, MBI18_g36462_MAGBIO, MBI19_g32705_MAGBIO, MBI14_g43765_MAGBIO

Succinyl-CoA ligase heterodimer (7):
MBI03_g13817_MAGBIO, MBI06_g20297_MAGBIO, MBI07_g31081_MAGBIO, MBI07_g32831_MAGBIO, MBI10_g13790_MAGBIO, MBI10_g27626_MAGBIO, MBI10_g27857_MAGBIO

Succinate dehydrogenase complex (15):
MBI02_g08737_MAGBIO MBI02_g26995_MAGBIO MBI03_g02704_MAGBIO MBI05_g13276_MAGBIO MBI06_g04501_MAGBIO MBI06_g08457_MAGBIO MBI07_g07821_MAGBIO MBI08_g15145_MAGBIO MBI11_g04282_MAGBIO MBI11_g39035_MAGBIO MBI15_g16478_MAGBIO MBI16_g34331_MAGBIO MBI17_g21974_MAGBIO MBI17_g21976_MAGBIO MBI18_g17201_MAGBIO

Fumarase (1):
MBI18_g04559_MAGBIO

Mitochondrial NAD-dependent malate dehydrogenase (1):
MBI06_g18012_MAGBIO

Mitochondrial NAD-dependent malic enzyme (3):
MBI18_g09780_MAGBIO MBI04_g03332_MAGBIO MBI04_g08846_MAGBIO

MapMan bin: Cellular respiration > tricarboxylic acid cycle
Identifier: 2.3
Parent bin: Cellular respiration
Child terms with annotated genes: Cellular respiration > tricarboxylic acid cycle > citrate synthase (2); Cellular respiration > tricarboxylic acid cycle > aconitase (3); Cellular respiration > tricarboxylic acid cycle > isocitrate dehydrogenase heterodimer (2); Cellular respiration > tricarboxylic acid cycle > 2-oxoglutarate dehydrogenase complex (5); Cellular respiration > tricarboxylic acid cycle > succinyl-CoA ligase heterodimer (7); Cellular respiration > tricarboxylic acid cycle > succinate dehydrogenase complex (15); Cellular respiration > tricarboxylic acid cycle > fumarase (1); Cellular respiration > tricarboxylic acid cycle > mitochondrial NAD-dependent malate dehydrogenase (1); Cellular respiration > tricarboxylic acid cycle > mitochondrial NAD-dependent malic enzyme (3)
